Thiamine diphosphate biosynthesis in Sphingomonas xinjiangensis

Class: Cofactor biosynthesis. Proteins placed by automatic annotation (unreviewed entries).

Sub-pathway: thiamine phosphate from 4-amino-2-methyl-5-diphosphomethylpyrimidine and 4-methyl-5-(2-phosphoethyl)-thiazole
Step 1 of 1: thiamine phosphate synthase (EC 2.5.1.3). Genes: thiE (FHT02_000255, A0A840YAI0)
  2-(2-carboxy-4-methylthiazol-5-yl)ethyl phosphate + 4-amino-2-methyl-5-(diphosphooxymethyl)pyrimidine + 2 H(+) = thiamine phosphate + CO2 + diphosphate [RHEA:47848]
  2-[(2R,5Z)-2-carboxy-4-methylthiazol-5(2H)-ylidene]ethyl phosphate + 4-amino-2-methyl-5-(diphosphooxymethyl)pyrimidine + 2 H(+) = thiamine phosphate + CO2 + diphosphate [RHEA:47844]
  4-methyl-5-(2-phosphooxyethyl)-thiazole + 4-amino-2-methyl-5-(diphosphooxymethyl)pyrimidine + H(+) = thiamine phosphate + diphosphate [RHEA:22328]

Sub-pathway: thiamine diphosphate from thiamine phosphate
Step 1 of 1: thiamine-phosphate kinase (EC 2.7.4.16). Genes: thiL (FHT02_001232, A0A840YAX5)
  thiamine phosphate + ATP = thiamine diphosphate + ADP [RHEA:15913]

Not placed at a step:
Member: phosphomethylpyrimidine synthase (EC 4.1.99.17). Genes: thiC (FHT02_002316, A0A840YFJ8)
  5-amino-1-(5-phospho-beta-D-ribosyl)imidazole + S-adenosyl-L-methionine = 4-amino-2-methyl-5-(phosphooxymethyl)pyrimidine + CO + 5'-deoxyadenosine + formate + L-methionine + 3 H(+) [RHEA:24840]
Member: thiazole synthase (EC 2.8.1.10). Genes: thiG (FHT02_000807, A0A840YBC1)
  [ThiS sulfur-carrier protein]-C-terminal-Gly-aminoethanethioate + 2-iminoacetate + 1-deoxy-D-xylulose 5-phosphate = [ThiS sulfur-carrier protein]-C-terminal Gly-Gly + 2-[(2R,5Z)-2-carboxy-4-methylthiazol-5(2H)-ylidene]ethyl phosphate + 2 H2O + H(+) [RHEA:26297]
Other members. Genes: FHT02_003269 (A0A840YNS6)
